pyruvate fermentation to (R)-lactate

Organism: Micromonas pusilla CCMP1545
Source: MpusillaCyc enzyme list, placed on PMN pathways by enzyme name (computationally predicted pathway/genome database)

Reaction steps:
1. pyruvate + NADH + H+ <=> (R)-lactate + NAD+ (EC 1.1.1.28; DLACTDEHYDROGNAD-RXN)
   enzyme: D-lactate dehydrogenase, encoded by E_GW1.1.199.1

Genes (1): E_GW1.1.199.1

Identifier: PWY-8274
Synonyms: pyruvic acid fermentation to D-lactic acid
Pathway class: Pyruvate Fermentation to Lactate
Evidence in the reference record: experimental
